(R)-pantothenate biosynthesis in Chryseobacterium mucoviscidosis

Class: Cofactor biosynthesis. Proteins placed by automatic annotation (unreviewed entries).

Sub-pathway: (R)-pantoate from 3-methyl-2-oxobutanoate
Step 1 of 2: 3-methyl-2-oxobutanoate hydroxymethyltransferase (EC 2.1.2.11). Genes: panB (B0E34_07310, A0A202C3U8)
  (6R)-5,10-methylene-5,6,7,8-tetrahydrofolate + 3-methyl-2-oxobutanoate + H2O = 2-dehydropantoate + (6S)-5,6,7,8-tetrahydrofolate [RHEA:11824]

Sub-pathway: beta-alanine from L-aspartate
Step 1 of 1: aspartate 1-decarboxylase (EC 4.1.1.11). Genes: panD (B0E34_00875, A0A202CGQ3)
  L-aspartate + H(+) = beta-alanine + CO2 [RHEA:19497]

Sub-pathway: (R)-pantothenate from (R)-pantoate and beta-alanine
Step 1 of 1: pantoate--beta-alanine ligase (AMP-forming) (EC 6.3.2.1). Genes: panC (B0E34_17850, A0A202BTZ6)
  (R)-pantoate + beta-alanine + ATP = (R)-pantothenate + AMP + diphosphate + H(+) [RHEA:10912]
